Organism: Manihot esculenta
Source: MapMan bin assignment (MapMan store resource 540)

Genes assigned to this bin (23):
- LOC110603880 (14 kDa zinc-binding protein)
- manes.02g209600
- LOC110630806 (dCTP pyrophosphatase 1)
- LOC110610489 (inosine triphosphate pyrophosphatase)
- LOC110600589 (probable apyrase 7)
- LOC110621087 (apyrase 2)
- LOC110617586 (nudix hydrolase 19, chloroplastic)
- LOC110617701 (manganese-dependent ADP-ribose/CDP-alcohol diphosphatase)
- manes.02g209500
- LOC110627918 (dCTP pyrophosphatase 1)
- LOC110612236 (dCTP pyrophosphatase 1)
- LOC110630969 (nudix hydrolase 19, chloroplastic)
- LOC110629698 (dCTP pyrophosphatase 1)
- LOC110628891 (adenylylsulfatase HINT3)
- LOC110631113 (probable apyrase 7)
- LOC110623614 (apyrase 2)
- LOC110617322 (dCTP pyrophosphatase 1)
- LOC110617491 (probable apyrase 7)
- LOC110601466 (dCTP pyrophosphatase 1)
- LOC110602750 (katanin p60 ATPase-containing subunit A-like 2)
- LOC110620033 (14 kDa zinc-binding protein)
- LOC110601789 (inosine triphosphate pyrophosphatase)
- LOC110615830 (spastin)

MapMan bin: Enzyme classification > EC_3 hydrolases > EC_3.6 hydrolase acting on acid anhydride
Identifier: 50.3.6
Parent bin: Enzyme classification > EC_3 hydrolases
